Organism: Saccharum spontaneum
Source: MapMan bin assignment (PLAZA 5.0)

Genes assigned to this bin (2):
- Sspon.03G0003890-2B
- Sspon.03G0003890-1A

MapMan bin: RNA processing > organelle machinery > RNA modification > C-to-U RNA editing > PPR-type RNA editing factor activities > RNA editing factor (MEF10)
Identifier: 16.11.3.3.4.8
Parent bin: RNA processing > organelle machinery > RNA modification > C-to-U RNA editing > PPR-type RNA editing factor activities
